Pathway: beta-Lactam resistance - Nonlabens ulvanivorans
KEGG pathway nul01501
Organism: Nonlabens ulvanivorans (Prokaryotes > Bacteria > Bacteroidota > Nonlabens)
Derived from the reference map by orthology, which does not show that the pathway is active here.
Only part of this genome's gene assignments is listed here.
Class: Human Diseases > Drug resistance: antimicrobial

The beta-lactam antibiotics are the most widely used group of antibiotics, which exert their effect by interfering with the structural crosslinking of peptidoglycans in bacterial cell walls. Over the past decades, a rapid increase in the number of beta-lactam-resistant clinical isolates is observed. Bacterial resistance to beta-lactam antibiotics can be achieved by any of the following strategies: producing inactivating enzymes called beta-lactamases, altering the beta-lactam targets of penicillin-binding proteins (PBPs), reducing transport of beta-lactams into the periplasmic space via changes in porins, and using the mechanisms for exclusion of beta-lactams by way of efflux pumps. Resistance may result from intrinsic properties of organisms, through gene mutations, and through plasmid- and transposon-specified genes.

Interactions and regulation (reference wiring, genes placed by orthology):
beta-Lactam antibiotics inhibits R1T42_12700 [mrcA], mrdA, R1T42_09055 [ftsI] and R1T42_10565 [tolC].

Genes:
R1T42_09055: penicillin-binding protein [K03587; EC 3.4.16.4]
R1T42_12700: transglycosylase domain-containing protein [K05366; EC 2.4.99.28, 3.4.16.4]
mrdA (R1T42_14000): penicillin-binding protein 2 [K05515; EC 3.4.16.4]
R1T42_10565: TolC family protein [K12340]
